Organism: Helianthus annuus
Source: MapMan bin assignment (PLAZA 5.0)

Genes assigned to this bin (1):
- HanXRQChr17g0536381

MapMan bin: Protein homeostasis > ubiquitin-proteasome system > ubiquitin-fold protein deconjugation > ubiquitin deconjugation > UBP deubiquitinase activities > deubiquitinase (UBP22)
Identifier: 19.2.3.1.1.7
Parent bin: Protein homeostasis > ubiquitin-proteasome system > ubiquitin-fold protein deconjugation > ubiquitin deconjugation > UBP deubiquitinase activities
